# Exopolysaccharide biosynthesis - Hoskinsella hominis
KEGG pathway ehn00543
Organism: Hoskinsella hominis (Prokaryotes > Bacteria > other Bacillota > Hoskinsella)
Projected from a reference pathway through KEGG orthologs, so not all of it need apply to this organism.
Class: Metabolism > Glycan biosynthesis and metabolism

Genes:
* H9Q80_02305: undecaprenyl/decaprenyl-phosphate alpha-N-acetylglucosaminyl 1-phosphate transferase [K02851; EC 2.7.8.33, 2.7.8.35]
